Organism: Saccharum spontaneum
Source: WildsugarcaneCyc enzyme list, placed on PMN pathways by enzyme name (computationally predicted pathway/genome database)

Reaction steps:
1. L-glutamate + L-cysteine + ATP => γ-L-glutamyl-L-cysteine + ADP + phosphate + H+ (EC 6.3.2.2)
   no enzyme is linked to this step in the database
2. glycine + γ-L-glutamyl-L-cysteine + ATP => glutathione + ADP + phosphate + H+ (EC 6.3.2.3)
   enzyme: glutathione synthetase, encoded by SSPON.02G0027910-1A, SSPON.02G0044120-1B, SSPON.02G0044120-1P, SSPON.06G0017790-1A, SSPON.06G0017790-2C

Genes (5): SSPON.02G0027910-1A, SSPON.02G0044120-1B, SSPON.02G0044120-1P, SSPON.06G0017790-1A, SSPON.06G0017790-2C

Pathway name: glutathione biosynthesis

Identifier: GLUTATHIONESYN-PWY
Pathway class: Reductant Biosynthesis
Part of: γ-glutamyl cycle
Evidence in the reference record: experimental

Summary (from the reference record of this pathway):
General background: The tripeptide thiol glutathione (GSH; L-γ-glutamyl-L-cysteinylglycine) is ubiquitous in the vast majority of organisms. It is considered the most abundant low-molecular weight plant thiol reaching concentrations up to 2-3 mM in the cytoplasm [PMID 11489184]. In plants glutathione is linked to many processes, particularly to such involved in protection against a variety of environmental stresses [PMID 1530873]. Glutathione is an antioxidant that counteracts reactive oxygen species thus reducing oxidative stress. It is recognized as a major player in detoxifying xenobiotics [PMID 16665956] by forming less reactive or storage conjugates catalyzed by GHS S-transferases [PMID 15012285]. Glutathione has also been reported to detoxify air pollutants such as ozone and sulfur dioxide [PMID 16668420]. GHS is discussed as important storage form of reduced sulfur regulating inter-organ sulfur allocation and its biosynthesis seems to be coupled with the sulfate assimilation pathway (see sulfate reduction II (assimilatory)) [PMID 12481075]. Moreover, glutathione appears to act as signaling compound and its homeostasis is crucial for various pathways involved in cellular defense and sulfur metabolism [PMID 11997376]. Another main function of glutathione is to dispose supra-optimal concentrations of heavy metals such as cadmium that might affect enzyme functions and metabolic networks in plants. As a precursor for phytochelatin, the principal metal-binding agent in plants, glutathione is considered a vital component for the detoxification of heavy metals [PMID 16594069] [PMID 11402187]. About the pathway: The biosynthesis of glutathione is universally catalyzed in all organisms by two enzymes, glutamate-cysteine ligase [PMID 7937837] [PMID 15180996] regarded as the rate-limiting step of the pathway [PMID 1112810] and glutathione synthetase [PMID 8612643] [PMID 8914526] [PMID 15302873]. Those two steps comprise the conversion of L- glutamate, L-cysteine, glycine and 2 ATP to glutathione. The regulation of the plant enzymes is unlike those reported from other eucaryotes. For the glutamate-cysteine ligase a conformational change has been observed as means to modify enzyme activities in response to redox conditions. That differs from mammalian enzymes that regulate activity through a regulatory subunit of the enzyme [PMID 15180996].
